Organism: Mus musculus (translated from human by orthology)
Evidence: text mining, prediction, high-throughput screens or automatic expansion of pathway diagrams; not curated as such by hand

Text-mined or predicted regulation:
- E2f4 (Transcription factor E2F4) regulates transcription of [this gene product] [ARACNe-GTEx, HTRIdb, PAZAR, DoRothEA confidence D; PMID 17531812]
- Fos (Protein c-Fos) regulates transcription of [this gene product] [PAZAR, DoRothEA confidence D; PMID 20139302]
- Transcription factors without a cited paper, each regulates transcription of [this gene product]: Cebpz, Deaf1, Irf3 [ReMap, DoRothEA confidence D]; E2f1, Ets1, Hnf4a, Stat1, Tfap2c, Vdr, Znf263 [PAZAR, DoRothEA confidence D]; Hsf1 [ENCODE-proximal]; Myc [RegNetwork, TRED, DoRothEA confidence D]; Sp2 [ENCODE-proximal, ReMap, DoRothEA confidence D]

Target: Cct7
Identifier: P80313
Protein name: T-complex protein 1 subunit eta